Organism: Sphingomonas jinjuensis. Proteins placed by automatic annotation (unreviewed entries).

Sub-pathway: L-serine from 3-phospho-D-glycerate
Step 1 of 3: phosphoglycerate dehydrogenase (EC 1.1.1.95); 2-oxoglutarate reductase (EC 1.1.1.399). Genes: GGQ80_000073 (A0A840F9J8)
  (2R)-3-phosphoglycerate + NAD(+) = 3-phosphooxypyruvate + NADH + H(+) [RHEA:12641]
  (R)-2-hydroxyglutarate + NAD(+) = 2-oxoglutarate + NADH + H(+) [RHEA:49612]
Step 2 of 3: phosphoserine transaminase (EC 2.6.1.52). Genes: GGQ80_000072 (A0A840F7A1)
  O-phospho-L-serine + 2-oxoglutarate = 3-phosphooxypyruvate + L-glutamate [RHEA:14329]
  4-(phosphooxy)-L-threonine + 2-oxoglutarate = (R)-3-hydroxy-2-oxo-4-phosphooxybutanoate + L-glutamate [RHEA:16573]
Step 3 of 3: phosphoserine phosphatase (EC 3.1.3.3). Genes: GGQ80_001313 (A0A840F9X2)
  O-phospho-D-serine + H2O = D-serine + phosphate [RHEA:24873]
  O-phospho-L-serine + H2O = L-serine + phosphate [RHEA:21208]

Pathway: L-serine biosynthesis (amino-acid biosynthesis) in Sphingomonas jinjuensis.
